# Gcdh
Organism: Rattus norvegicus (translated from human by orthology)
Identifier: A0A8I5ZN89

Regulation collected from pathway and interaction resources:
1. Foxo1 (Forkhead box protein O1) represses transcription of Gcdh [Pavlidis2021; PMID 22810813]